AGORA2 Fusobacterium nucleatum subsp polymorphum ATCC 10953: Glutamate metabolism
Organism: Fusobacterium nucleatum subsp polymorphum ATCC 10953
8 reactions and 13 genes.

- D-Glutamate ⇌ L-glutamate in the cytosol. glutamate racemase (EC 5.1.1.3), encoded by 393480.8.1555.peg or 393480.8.273.peg.
- 2-Oxoglutarate + L-alanine ⇌ L-glutamate + Pyruvate in the cytosol. L-Alanine Transaminase (EC 2.6.1.2), encoded by 393480.8.282.peg or 393480.8.283.peg.
- ATP + L-glutamate + H+ ⇌ ADP + L-Glutamyl 1-phosphate in the cytosol. ATP:L-glutamate 1-phosphotransferase, encoded by FNP_RS03570 or AT688_RS07925.
- ATP + L-glutamate + Ammonium → ADP + L-glutamine + H+ + phosphate in the cytosol. Glutamine Synthetase (EC 6.3.1.2), encoded by 393480.8.146_19.peg.
- L-glutamine + H2O → L-glutamate + Ammonium in the cytosol. glutaminase (EC 1.4.1.13, 1.4.7.1, 3.5.1.2, 3.5.1.38, 4.3.3.6, 6.3.4.2, 6.3.5.2, 6.3.5.4, 6.3.5.5), encoded by 393480.8.1662.peg.
- L-glutamate + H+ → 4-Aminobutanoate + CO2 in the cytosol. Glutamate Decarboxylase (EC 4.1.1.15), encoded by (gad or FNP_RS05800) or FNP_RS01385.
- L-glutamate + H2O + NAD+ → 2-Oxoglutarate + H+ + NADH + Ammonium in the cytosol. glutamate dehydrogenase (NAD) (EC 1.4.1.4), encoded by 393480.8.1365_6.peg.
- L-glutamate + H2O + NADP+ ⇌ 2-Oxoglutarate + H+ + NADPH + Ammonium in the cytosol. glutamate dehydrogenase (NADP) (EC 1.4.1.4), encoded by 393480.8.1365_2.peg.